Pathway: Glycosphingolipid biosynthesis - ganglio series - Halichoeres trimaculatus (threespot wrasse)
KEGG pathway htc00604
Organism: Halichoeres trimaculatus (threespot wrasse) (Eukaryotes > Animals > Fishes > other Teleostei)
The steps and any description are KEGG's general ones. This genome's genes are matched to them by orthology.
Only part of this genome's gene assignments is listed here.
Class: Metabolism > Glycan biosynthesis and metabolism

## Glycosphingolipid biosynthesis, ganglio series, LacCer => GT3 (module M00069, complete in this genome)
1. Lactosylceramide => GM3. CMP-N-acetylneuraminate + Lactosylceramide <=> CMP + GM3 (R05937, EC 2.4.3.9). Catalysed by lactosylceramide alpha-2,3-sialyltransferase (sialyltransferase 9): st3gal5 (141793792).
2. GM3 => GD3. CMP-N-acetylneuraminate + GM3 <=> CMP + GD3 (R05940, EC 2.4.3.8). Catalysed by alpha-N-acetylneuraminate alpha-2,8-sialyltransferase (sialyltransferase 8A): st8sia1 (141810657).
3. GD3 => GT3. CMP-N-acetylneuraminate + GD3 <=> CMP + GT3 (R05947, EC 2.4.3.8). Catalysed by alpha-N-acetyl-neuraminate alpha-2,8-sialyltransferase (sialyltransferase 8E): st8sia5 (141805098); alpha-N-acetylneuraminate alpha-2,8-sialyltransferase (sialyltransferase 8A): st8sia1.

## Further reactions
* Lactosylceramide => GA2. UDP-N-acetyl-D-galactosamine + Lactosylceramide <=> UDP + GA2 (R05938, EC 2.4.1.92). Catalysed by (N-Acetylneuraminyl)-galactosylglucosylceramide N-acetylgalactosaminyltransferase: b4galnt1b (141784800), b4galnt1a (141799504).
* GA2 => Asialo-GM1. UDP-D-galactose + GA2 <=> UDP + Asialo-GM1 (R05956, EC 2.4.1.62). Catalysed by ganglioside galactosyltransferase: b3galt4 (141800028).
* Asialo-GM1 => GM1b. CMP-N-acetylneuraminate + Asialo-GM1 <=> CMP + GM1b (R05957, EC 2.4.3.2). Catalysed by beta-galactoside alpha-2,3-sialyltransferase (sialyltransferase 4A): 141802579, 141803025, 141803442; beta-galactoside alpha-2,3-sialyltransferase (sialyltransferase 4B): st3gal2 (141796337).
* GM1b => GD1c. CMP-N-acetylneuraminate + GM1b <=> CMP + GD1c (R05958). Catalysed by alpha-N-acetyl-neuraminate alpha-2,8-sialyltransferase (sialyltransferase 8E): st8sia5.
* GM1b => GD1a. CMP-N-acetylneuraminate + GM1b <=> CMP + GD1a (R05959, EC 2.4.3.7). Catalysed by N-acetylgalactosaminide alpha-2,6-sialyltransferase (sialyltransferase 7C): st6galnac3 (141804350); N-acetylgalactosaminide alpha-2,6-sialyltransferase (sialyltransferase 7D): st6galnac4 (141805341); N-acetylgalactosaminide alpha-2,6-sialyltransferase (sialyltransferase 7E): st6galnac5b (141789654), st6galnac5a (141804715); N-acetylgalactosaminide alpha-2,6-sialyltransferase (sialyltransferase 7F): st6galnac6 (141805249).
* GM3 => GM2. UDP-N-acetyl-D-galactosamine + GM3 <=> UDP + GM2 (R05939, EC 2.4.1.92). Catalysed by (N-Acetylneuraminyl)-galactosylglucosylceramide N-acetylgalactosaminyltransferase: b4galnt1b, b4galnt1a.
* GM2 => GM1. UDP-D-galactose + GM2 <=> UDP + GM1 (R05941, EC 2.4.1.62). Catalysed by ganglioside galactosyltransferase: b3galt4.
* GM1 => GD1a. CMP-N-acetylneuraminate + GM1 <=> CMP + GD1a (R05942, EC 2.4.3.2). Catalysed by beta-galactoside alpha-2,3-sialyltransferase (sialyltransferase 4A): 141802579, 141803025, 141803442; beta-galactoside alpha-2,3-sialyltransferase (sialyltransferase 4B): st3gal2.
* GD1a => GT1a. CMP-N-acetylneuraminate + GD1a <=> CMP + GT1a (R05943, EC 2.4.3.-). Catalysed by alpha-N-acetyl-neuraminate alpha-2,8-sialyltransferase (sialyltransferase 8E): st8sia5.
* GD1a => GT1aalpha. CMP-N-acetylneuraminate + GD1a <=> CMP + GT1aalpha (R05945). Catalysed by N-acetylgalactosaminide alpha-2,6-sialyltransferase (sialyltransferase 7F): st6galnac6.
* GM1 => GM2. GM1 + H2O <=> GM2 + D-Galactose (R06010, EC 3.2.1.23). Catalysed by beta-galactosidase: glb1 (141805342).
* GM2 => GM3. GM2 + H2O <=> GM3 + N-Acetyl-D-galactosamine (R06004, EC 3.2.1.52). Catalysed by hexosaminidase: hexa (141797106), hexb (141805216).
* GD3 => GD2. UDP-N-acetyl-D-galactosamine + GD3 <=> UDP + GD2 (R05946, EC 2.4.1.92). Catalysed by (N-Acetylneuraminyl)-galactosylglucosylceramide N-acetylgalactosaminyltransferase: b4galnt1b, b4galnt1a.
* GD2 => GD1b. UDP-D-galactose + GD2 <=> UDP + GD1b (R05948, EC 2.4.1.62). Catalysed by ganglioside galactosyltransferase: b3galt4.
* GD1b => GT1b. CMP-N-acetylneuraminate + GD1b <=> CMP + GT1b (R05949, EC 2.4.3.2). Catalysed by beta-galactoside alpha-2,3-sialyltransferase (sialyltransferase 4A): 141802579, 141803025, 141803442; beta-galactoside alpha-2,3-sialyltransferase (sialyltransferase 4B): st3gal2.
* GT1b => GQ1b. CMP-N-acetylneuraminate + GT1b <=> CMP + GQ1b (R05950, EC 2.4.99.-). Catalysed by alpha-N-acetyl-neuraminate alpha-2,8-sialyltransferase (sialyltransferase 8E): st8sia5.
* GT1b => GQ1balpha. CMP-N-acetylneuraminate + GT1b <=> CMP + GQ1balpha (R05951). Catalysed by N-acetylgalactosaminide alpha-2,6-sialyltransferase (sialyltransferase 7F): st6galnac6.
* GT3 => GT2. UDP-N-acetyl-D-galactosamine + GT3 <=> UDP + GT2 (R05952, EC 2.4.1.92). Catalysed by (N-Acetylneuraminyl)-galactosylglucosylceramide N-acetylgalactosaminyltransferase: b4galnt1b, b4galnt1a.
* GT2 => GT1c. UDP-D-galactose + GT2 <=> UDP + GT1c (R05953, EC 2.4.1.62). Catalysed by ganglioside galactosyltransferase: b3galt4.

## Other genes on the map
* slc33a1 (141797667): MFS transporter, PAT family, solute carrier family 33 (acetyl-CoA transportor), member 1 [K03372; EC 2.3.1.-]

## Modules complete in this genome
* Glycosphingolipid biosynthesis, ganglio series, LacCer => GT3 (M00069)
